Organism: Candidatus Profftia tarda. Proteins placed by automatic annotation (unreviewed entries).

Sub-pathway: FAD from FMN
Step 1 of 1: FAD synthase (EC 2.7.7.2); riboflavin kinase (EC 2.7.1.26). Genes: ribF (PROFFT_A_06430, A0A8E4F1U3)
  FMN + ATP + H(+) = FAD + diphosphate [RHEA:17237]
  riboflavin + ATP = FMN + ADP + H(+) [RHEA:14357]

Pathway: FAD biosynthesis (cofactor biosynthesis) in Candidatus Profftia tarda.
